Riboflavin biosynthesis in Flavobacterium cupreum

Class: Cofactor biosynthesis. Proteins placed by automatic annotation (unreviewed entries).

Sub-pathway: 2-hydroxy-3-oxobutyl phosphate from D-ribulose 5-phosphate
Step 1 of 1: 3,4-dihydroxy-2-butanone-4-phosphate synthase (EC 4.1.99.12). Genes: ribB (D0817_20610, A0A434A2E4)
  D-ribulose 5-phosphate = (2S)-2-hydroxy-3-oxobutyl phosphate + formate + H(+) [RHEA:18457]

Sub-pathway: 5-amino-6-(D-ribitylamino)uracil from GTP
Step 2 of 4: diaminohydroxyphosphoribosylaminopyrimidine deaminase (EC 3.5.4.26); 5-amino-6-(5-phosphoribosylamino)uracil reductase (EC 1.1.1.193). Genes: ribD (D0817_17605, A0A434A3Q6)
  2,5-diamino-6-hydroxy-4-(5-phosphoribosylamino)-pyrimidine + H2O + H(+) = 5-amino-6-(5-phospho-D-ribosylamino)uracil + NH4(+) [RHEA:21868]
  5-amino-6-(5-phospho-D-ribitylamino)uracil + NADP(+) = 5-amino-6-(5-phospho-D-ribosylamino)uracil + NADPH + H(+) [RHEA:17845]

Sub-pathway: riboflavin from 2-hydroxy-3-oxobutyl phosphate and 5-amino-6-(D-ribitylamino)uracil
Step 1 of 2: 6,7-dimethyl-8-ribityllumazine synthase (EC 2.5.1.78). Genes: ribH (D0817_10765, A0A434A7D2)
  (2S)-2-hydroxy-3-oxobutyl phosphate + 5-amino-6-(D-ribitylamino)uracil = 6,7-dimethyl-8-(1-D-ribityl)lumazine + phosphate + 2 H2O + H(+) [RHEA:26152]
